A KEGG organism pathway
Organism: Rhodoferax sediminis CHu59-6-5 (Prokaryotes > Bacteria > Betaproteobacteria > Rhodoferax)
Projected from a reference pathway through KEGG orthologs, so not all of it need apply to this organism.

Reaction sequence 1
Step 1: L-Leucine <=> 4-Methyl-2-oxopentanoate. L-Leucine + 2-Oxoglutarate <=> 4-Methyl-2-oxopentanoate + L-Glutamate (R01090, EC 2.6.1.42). Catalysed by branched-chain amino acid aminotransferase: EUB48_20480.
Step 2: 4-Methyl-2-oxopentanoate + Enzyme N6-(lipoyl)lysine => [Dihydrolipoyllysine-residue (2-methylpropanoyl)transferase] S-(3-methylbutanoyl)dihydrolipoyllysine. 4-Methyl-2-oxopentanoate + Thiamin diphosphate <=> 3-Methyl-1-hydroxybutyl-ThPP + CO2 (R07601, EC 1.2.4.4). Catalysed by 2-oxoisovalerate dehydrogenase E1 component subunit alpha: EUB48_11545; 2-oxoisovalerate dehydrogenase E1 component subunit beta: EUB48_11540. Then: 3-Methyl-1-hydroxybutyl-ThPP + Enzyme N6-(lipoyl)lysine <=> [Dihydrolipoyllysine-residue (2-methylpropanoyl)transferase] S-(3-methylbutanoyl)dihydrolipoyllysine + Thiamin diphosphate (R07602, EC 1.2.4.4). Catalysed by 2-oxoisovalerate dehydrogenase E1 component subunit alpha: EUB48_11545; 2-oxoisovalerate dehydrogenase E1 component subunit beta: EUB48_11540.
Step 3: [Dihydrolipoyllysine-residue (2-methylpropanoyl)transferase] S-(3-methylbutanoyl)dihydrolipoyllysine => 3-Methylbutanoyl-CoA + Enzyme N6-(dihydrolipoyl)lysine. 3-Methylbutanoyl-CoA + Enzyme N6-(dihydrolipoyl)lysine <=> CoA + [Dihydrolipoyllysine-residue (2-methylpropanoyl)transferase] S-(3-methylbutanoyl)dihydrolipoyllysine (R04097, EC 2.3.1.168). Catalysed by 2-oxoisovalerate dehydrogenase E2 component (dihydrolipoyl transacylase): EUB48_11535.
Step 4: Enzyme N6-(dihydrolipoyl)lysine => Enzyme N6-(lipoyl)lysine. Enzyme N6-(dihydrolipoyl)lysine + NAD+ <=> Enzyme N6-(lipoyl)lysine + NADH + H+ (R07618, EC 1.8.1.4). Catalysed by dihydrolipoyl dehydrogenase: lpdA (EUB48_11475), lpdA (EUB48_11530), lpdA (EUB48_11630).
Step 5: From the product of step 3: 3-Methylbutanoyl-CoA => 3-Methylcrotonyl-CoA. 3-Methylbutanoyl-CoA + FAD <=> 3-Methylcrotonyl-CoA + FADH2 (R04095, EC 1.3.8.4, 1.3.8.7). Catalysed by acyl-CoA dehydrogenase: EUB48_02165, EUB48_08785, EUB48_11060, EUB48_13230, EUB48_14380, EUB48_15240, EUB48_15355, EUB48_15875; isovaleryl-CoA dehydrogenase: EUB48_01995.
Step 6: 3-Methylcrotonyl-CoA => 3-Methylglutaconyl-CoA. ATP + 3-Methylcrotonyl-CoA + HCO3- <=> ADP + Orthophosphate + 3-Methylglutaconyl-CoA (R04138, EC 6.4.1.4). Catalysed by 3-methylcrotonyl-CoA carboxylase alpha subunit: EUB48_02180; 3-methylcrotonyl-CoA carboxylase beta subunit: EUB48_02160.
Step 7: 3-Methylglutaconyl-CoA <=> (S)-3-Hydroxy-3-methylglutaryl-CoA. (S)-3-Hydroxy-3-methylglutaryl-CoA <=> 3-Methylglutaconyl-CoA + H2O (R02085, EC 4.2.1.18). Catalysed by methylglutaconyl-CoA hydratase: EUB48_02170.
Step 8: (S)-3-Hydroxy-3-methylglutaryl-CoA => Acetoacetate. (S)-3-Hydroxy-3-methylglutaryl-CoA <=> Acetyl-CoA + Acetoacetate (R01360, EC 4.1.3.4). Catalysed by hydroxymethylglutaryl-CoA lyase: EUB48_02190, EUB48_12855.

Reaction sequence 2 (genes listed for only part of it)
Step 1: Propanoyl-CoA => (S)-Methylmalonyl-CoA. ATP + Propanoyl-CoA + HCO3- <=> ADP + Orthophosphate + (S)-Methylmalonyl-CoA (R01859, EC 6.4.1.3). Catalysed by propionyl-CoA carboxylase alpha subunit: EUB48_11840; propionyl-CoA carboxylase beta subunit: EUB48_11845.
Step 2: (S)-Methylmalonyl-CoA <=> (R)-Methylmalonyl-CoA. Reaction R02765. No gene is listed for this step.
Step 3: (R)-Methylmalonyl-CoA <=> Succinyl-CoA (R00833, EC 5.4.99.2). Catalysed by methylmalonyl-CoA mutase: EUB48_11855.

Further reactions
* 3-Methyl-2-oxobutanoic acid + Thiamin diphosphate => 2-Methyl-1-hydroxypropyl-ThPP. 3-Methyl-2-oxobutanoic acid + Thiamin diphosphate <=> 2-Methyl-1-hydroxypropyl-ThPP + CO2 (R07599, EC 1.2.4.4). Catalysed by 2-oxoisovalerate dehydrogenase E1 component subunit alpha: EUB48_11545; 2-oxoisovalerate dehydrogenase E1 component subunit beta: EUB48_11540.
* 2-Methyl-1-hydroxypropyl-ThPP + Enzyme N6-(lipoyl)lysine <=> [Dihydrolipoyllysine-residue (2-methylpropanoyl)transferase] S-(2-methylpropanoyl)dihydrolipoyllysine + Thiamin diphosphate (R07600, EC 1.2.4.4). Catalysed by 2-oxoisovalerate dehydrogenase E1 component subunit alpha: EUB48_11545; 2-oxoisovalerate dehydrogenase E1 component subunit beta: EUB48_11540.
* (S)-3-Methyl-2-oxopentanoic acid + Thiamin diphosphate => 2-Methyl-1-hydroxybutyl-ThPP. (S)-3-Methyl-2-oxopentanoic acid + Thiamin diphosphate <=> 2-Methyl-1-hydroxybutyl-ThPP + CO2 (R07603, EC 1.2.4.4). Catalysed by 2-oxoisovalerate dehydrogenase E1 component subunit alpha: EUB48_11545; 2-oxoisovalerate dehydrogenase E1 component subunit beta: EUB48_11540.
* Enzyme N6-(lipoyl)lysine + 2-Methyl-1-hydroxybutyl-ThPP => [Dihydrolipoyllysine-residue (2-methylpropanoyl)transferase] S-(2-methylbutanoyl)dihydrolipoyllysine + Thiamin diphosphate. 2-Methyl-1-hydroxybutyl-ThPP + Enzyme N6-(lipoyl)lysine <=> [Dihydrolipoyllysine-residue (2-methylpropanoyl)transferase] S-(2-methylbutanoyl)dihydrolipoyllysine + Thiamin diphosphate (R07604, EC 1.2.4.4). Catalysed by 2-oxoisovalerate dehydrogenase E1 component subunit alpha: EUB48_11545; 2-oxoisovalerate dehydrogenase E1 component subunit beta: EUB48_11540.
* [Dihydrolipoyllysine-residue (2-methylpropanoyl)transferase] S-(2-methylbutanoyl)dihydrolipoyllysine => (S)-2-Methylbutanoyl-CoA + Enzyme N6-(dihydrolipoyl)lysine. (S)-2-Methylbutanoyl-CoA + Enzyme N6-(dihydrolipoyl)lysine <=> CoA + [Dihydrolipoyllysine-residue (2-methylpropanoyl)transferase] S-(2-methylbutanoyl)dihydrolipoyllysine (R03174, EC 2.3.1.168). Catalysed by 2-oxoisovalerate dehydrogenase E2 component (dihydrolipoyl transacylase): EUB48_11535.
* (S)-2-Methylbutanoyl-CoA => 2-Methylbut-2-enoyl-CoA. (S)-2-Methylbutanoyl-CoA + Acceptor <=> 2-Methylbut-2-enoyl-CoA + Reduced acceptor (R03172, EC 1.3.8.1, 1.3.8.7). Catalysed by butyryl-CoA dehydrogenase: EUB48_02025; acyl-CoA dehydrogenase: EUB48_02165, EUB48_08785, EUB48_11060, EUB48_13230, EUB48_14380, EUB48_15240, EUB48_15355, EUB48_15875.
* 2-Methylbut-2-enoyl-CoA => (2S,3S)-3-Hydroxy-2-methylbutanoyl-CoA. (2S,3S)-3-Hydroxy-2-methylbutanoyl-CoA <=> 2-Methylbut-2-enoyl-CoA + H2O (R04204, EC 4.2.1.17). Catalysed by enoyl-CoA hydratase: EUB48_18165; 3-hydroxyacyl-CoA dehydrogenase / enoyl-CoA hydratase / 3-hydroxybutyryl-CoA epimerase: EUB48_11275.
* (2S,3S)-3-Hydroxy-2-methylbutanoyl-CoA <=> 2-Methylacetoacetyl-CoA. (2S,3S)-3-Hydroxy-2-methylbutanoyl-CoA + NAD+ <=> 2-Methylacetoacetyl-CoA + NADH + H+ (R04203, EC 1.1.1.35). Catalysed by 3-hydroxyacyl-CoA dehydrogenase / enoyl-CoA hydratase / 3-hydroxybutyryl-CoA epimerase: EUB48_11275.
* 2-Methylacetoacetyl-CoA => Propanoyl-CoA + Acetyl-CoA. Propanoyl-CoA + Acetyl-CoA <=> CoA + 2-Methylacetoacetyl-CoA (R00927, EC 2.3.1.16). Catalysed by acetyl-CoA acyltransferase: EUB48_10475, EUB48_18740.
* Acetyl-CoA <=> Acetoacetyl-CoA. 2 Acetyl-CoA <=> CoA + Acetoacetyl-CoA (R00238, EC 2.3.1.16, 2.3.1.9). Catalysed by acetyl-CoA C-acetyltransferase: EUB48_10475, EUB48_02015, EUB48_06915, EUB48_11270, EUB48_11935; acetyl-CoA acyltransferase: EUB48_10475, EUB48_18740.
* [Dihydrolipoyllysine-residue (2-methylpropanoyl)transferase] S-(2-methylpropanoyl)dihydrolipoyllysine => 2-Methylpropanoyl-CoA + Enzyme N6-(dihydrolipoyl)lysine. 2-Methylpropanoyl-CoA + Enzyme N6-(dihydrolipoyl)lysine <=> CoA + [Dihydrolipoyllysine-residue (2-methylpropanoyl)transferase] S-(2-methylpropanoyl)dihydrolipoyllysine (R02662, EC 2.3.1.168). Catalysed by 2-oxoisovalerate dehydrogenase E2 component (dihydrolipoyl transacylase): EUB48_11535.
* 2-Methylpropanoyl-CoA => 2-Methylprop-2-enoyl-CoA. 2-Methylpropanoyl-CoA + Acceptor <=> 2-Methylprop-2-enoyl-CoA + Reduced acceptor (R02661, EC 1.3.8.1, 1.3.8.7). Catalysed by butyryl-CoA dehydrogenase: EUB48_02025; acyl-CoA dehydrogenase: EUB48_02165, EUB48_08785, EUB48_11060, EUB48_13230, EUB48_14380, EUB48_15240, EUB48_15355, EUB48_15875.
* 2-Methylprop-2-enoyl-CoA => (S)-3-Hydroxyisobutyryl-CoA. 2-Methylprop-2-enoyl-CoA + H2O <=> (S)-3-Hydroxyisobutyryl-CoA (R04224, EC 4.2.1.17). Catalysed by enoyl-CoA hydratase: EUB48_18165; 3-hydroxyacyl-CoA dehydrogenase / enoyl-CoA hydratase / 3-hydroxybutyryl-CoA epimerase: EUB48_11275.
* (S)-3-Hydroxyisobutyrate <=> (S)-Methylmalonate semialdehyde. (S)-3-Hydroxyisobutyrate + NAD+ <=> (S)-Methylmalonate semialdehyde + NADH + H+ (R05066, EC 1.1.1.31). Catalysed by 3-hydroxyisobutyrate dehydrogenase: EUB48_15825.
* (S)-Methylmalonate semialdehyde => Methylmalonate. (S)-Methylmalonate semialdehyde + NAD+ + H2O <=> Methylmalonate + NADH + H+ (R03869, EC 1.2.1.3). Catalysed by aldehyde dehydrogenase (NAD+): EUB48_09645, EUB48_15895.
* Methylmalonate => (R)-Methylmalonyl-CoA. Methylmalonate + CoA + ATP <=> (R)-Methylmalonyl-CoA + AMP + Diphosphate (R03383, EC 6.2.1.-). Catalysed by malonyl-CoA/methylmalonyl-CoA synthetase: EUB48_08435.
* 3-Methylcrotonyl-CoA <=> 3-Hydroxyisovaleryl-CoA. 3-Hydroxyisovaleryl-CoA <=> 3-Methylcrotonyl-CoA + H2O (R04137, EC 4.2.1.17). Catalysed by enoyl-CoA hydratase: EUB48_18165; 3-hydroxyacyl-CoA dehydrogenase / enoyl-CoA hydratase / 3-hydroxybutyryl-CoA epimerase: EUB48_11275.
* Acetoacetate => Acetoacetyl-CoA. ATP + Acetoacetate + CoA <=> AMP + Diphosphate + Acetoacetyl-CoA (R01357, EC 6.2.1.16). Catalysed by acetoacetyl-CoA synthetase: EUB48_20975.
* L-Valine <=> 3-Methyl-2-oxobutanoic acid. L-Valine + 2-Oxoglutarate <=> 3-Methyl-2-oxobutanoic acid + L-Glutamate (R01214, EC 2.6.1.42). Catalysed by branched-chain amino acid aminotransferase: EUB48_20480.
* 2-Methyl-3-oxopropanoate => Propanoyl-CoA. 2-Methyl-3-oxopropanoate + CoA + NAD+ <=> Propanoyl-CoA + CO2 + NADH + H+ (R00922, EC 1.2.1.27). Catalysed by malonate-semialdehyde dehydrogenase (acetylating) / methylmalonate-semialdehyde dehydrogenase: EUB48_01580, EUB48_20360.
* L-Isoleucine <=> (S)-3-Methyl-2-oxopentanoic acid. L-Isoleucine + 2-Oxoglutarate <=> (S)-3-Methyl-2-oxopentanoic acid + L-Glutamate (R02199, EC 2.6.1.42). Catalysed by branched-chain amino acid aminotransferase: EUB48_20480.
* L-3-Aminoisobutanoate <=> (S)-Methylmalonate semialdehyde. L-Alanine + (S)-Methylmalonate semialdehyde <=> Pyruvate + L-3-Aminoisobutanoate (R04187, EC 2.6.1.18). Catalysed by beta-alanine--pyruvate transaminase: EUB48_01575.

Other genes on the map
* EUB48_07270: CoA transferase subunit
* EUB48_07275: CoA transferase subunit

Name of this pathway: Valine, leucine and isoleucine degradation - Rhodoferax sediminis CHu59-6-5
KEGG pathway rhf00280
Class: Metabolism > Amino acid metabolism

Modules complete in this genome
* Leucine degradation, leucine => acetoacetate + acetyl-CoA (M00036)
